Protein biosynthesis > ribosome biogenesis > large ribosomal subunit (LSU) > LSU processome > pre-60S ribosomal subunit nuclear export > NOC export complexes > component NOC3
Cenchrus purpureus, MapMan bin assignment (PLAZA 5.0)

Identifier: 17.1.2.2.2.1.3
Parent bin: Protein biosynthesis > ribosome biogenesis > large ribosomal subunit (LSU) > LSU processome > pre-60S ribosomal subunit nuclear export > NOC export complexes

Genes assigned to this bin (2):
- GWHGAORA056355
- GWHGAORA027926
